Minicystis-rosea (paromita98/RECONSTRUCTION-OF-GENOME-SCALE-METABOLIC-MODEL): cholesterol biosynthesis (plants, early side-chain reductase)
Organism: Minicystis rosea
26 reactions and 4 genes.

- H+ + NADPH + Desmosterol => NADP + Cholesterol in the cytosol. cholesterol:NADP+ Delta24-oxidoreductase (EC 1.3.1.72), no gene assigned.
- NAD + Cholesterol <=> H+ + NADH + Provitamin D3 in the cytosol. Cholesterol:NAD+ delta7-oxidoreductase (EC 1.3.1.21), encoded by NZ_CP016211_1_7951971_7950733.
- NADP + Cholesterol <=> H+ + NADPH + Provitamin D3 in the cytosol. Cholesterol:NADP+ delta7-oxidoreductase (EC 1.3.1.21), encoded by NZ_CP016211_1_7951971_7950733.
- Zymostenol => Lathosterol in the cytosol. 5alpha-Cholest-7-en-3beta-ol delta7-delta8-isomerase (EC 5.3.3.5), no gene assigned.
- H+ + O2 + NADH + Lathosterol => 2 H2O + NAD + Provitamin D3 in the cytosol. 5alpha-cholest-7-en-3beta-ol, NADH:oxygen 5-oxidoreductase (EC 1.14.19.20, 1.14.21.6), no gene assigned.
- H+ + O2 + NADPH + Lathosterol => 2 H2O + NADP + Provitamin D3 in the cytosol. 5alpha-cholest-7-en-3beta-ol, NADPH:oxygen 5-oxidoreductase (EC 1.14.19.20, 1.14.21.6), no gene assigned.
- H+ + NADPH + Lanosterol => NADP + 24,25-Dihydrolanosterol in the cytosol. lanosterol delta24-reductase (EC 1.3.1.72), no gene assigned.
- Cycloeucalenol <=> Obtusifoliol in the cytosol. Cycloeucalenol lyase (cyclopropane-decyclizing) (EC 5.5.1.9), no gene assigned.
- 2 H+ + 3 O2 + 3 NADPH + Obtusifoliol => 4 H2O + 3 NADP + Formate + delta8,14 -Sterol in the cytosol. sterol,NADPH:oxygen oxidoreductase (14-methyl cleaving) (EC 1.14.14.154, 1.14.13.70), encoded by NZ_CP016211_1_1007036_1008622.
- H+ + NADPH + delta8,14 -Sterol <=> NADP + 4alpha-Methylfecosterol in the cytosol. rxn07314 (EC 1.3.1.70), encoded by NZ_CP016211_1_746963_745968 or NZ_CP016211_1_7951971_7950733.
- 4alpha-Methylfecosterol => 24-Methylene lophenol in the cytosol. rxn07315 (EC 5.3.3.5), no gene assigned.
- NADP + Zymostenol => H+ + NADPH + Zymosterol in the cytosol. rxn03007 (EC 1.3.1.72), no gene assigned.
- Zymosterol => 5alpha-Cholesta-7,24-dien-3beta-ol in the cytosol. delta8,24-Cholestadien-3beta-ol delta7-delta8-isomerase (EC 5.3.3.5), no gene assigned.
- H+ + NADPH + 5alpha-Cholesta-7,24-dien-3beta-ol => NADP + Lathosterol in the cytosol. lanosterol D24-reductase (EC 1.3.1.72), no gene assigned.
- 4alpha-Methylcholesta-8-en-3beta-ol => Methostenol in the cytosol. 4alpha-Methylcholesta-8-en-3beta-ol delta7-delta8-isomerase (EC 5.3.3.5), no gene assigned.
- 3 H+ + 3 O2 + 3 NADPH + Methostenol => CO2 + 4 H2O + 3 NADP + Lathosterol in the cytosol. rxn06655 (EC 1.1.1.270), encoded by NZ_CP016211_1_1002462_1003451.
- NADP + 14-Demethyllanosterol <=> H+ + NADPH + 4,4-Dimethyl-5alpha-cholesta-8,14,24-trien-3beta-ol in the cytosol. 4,4-dimethyl-5a-cholesta-8,24-dien-3b-ol:NADP+ D14-oxidoreductase (EC 1.3.1.70), encoded by NZ_CP016211_1_746963_745968 or NZ_CP016211_1_7951971_7950733.
- 2 H+ + 3 O2 + 3 NADPH + Lanosterol => 4 H2O + 3 NADP + Formate + 4,4-Dimethyl-5alpha-cholesta-8,14,24-trien-3beta-ol in the cytosol. Lanosterol,NADPH:oxygen oxidoreductase (14-methyl cleaving) (EC 1.14.14.154, 1.14.13.70), encoded by NZ_CP016211_1_1007036_1008622.
- NADP + Lophenol <=> H+ + NADPH + 4alpha-Methyl-5alpha-cholest-7-en-3-one in the cytosol. 3-beta-Hydroxy-steroid:NADP+ 3-oxidoreductase (EC 1.1.1.270), encoded by NZ_CP016211_1_1002462_1003451.
- H+ + NADPH + Isofucosterol => NADP + Sitosterol in the cytosol. rxn07319 (EC 1.3.1.72), no gene assigned.
- H+ + NADPH + 24-Methylenecholesterol => NADP + Campesterol in the cytosol. rxn07324 (EC 1.3.1.72), no gene assigned.
- NADP + Episterol <=> NADPH + 5,7,24(28)-Ergostatrienol in the cytosol. 5alpha-cholest-7-en-3beta-ol, NAD(P)H:oxygen 5-oxidoreductase (EC 1.14.19.20, 1.14.21.6), no gene assigned.
- H+ + NADPH + 14-Demethyllanosterol => NADP + 4,4-Dimethyl-5alpha-cholesta-8-en-3beta-ol in the cytosol. rxn11681 (EC 1.3.1.72), no gene assigned.
- H+ + NADPH + 7-Dehydrodesmosterol => NADP + Provitamin D3 in the cytosol. rxn11682 (EC 1.3.1.72), no gene assigned.
- H+ + NADPH + 3-Keto-4-methylzymosterol <=> NADP + 4-methylzymosterol in the cytosol. 4alpha-methylzymosterol:NADP+ 3-oxidoreductase (EC 1.1.1.270), encoded by NZ_CP016211_1_1002462_1003451.
- NADP + Episterol <=> H+ + NADPH + 5-Dehydroepisterol in the cytosol. 5alpha-cholest-7-en-3beta-ol, NAD(P)H:oxygen 5-oxidoreductase (EC 1.14.19.20, 1.14.21.6), no gene assigned.